Glycosaminoglycan degradation - Nothoprocta perdicaria (Chilean tinamou)
KEGG pathway npd00531
Organism: Nothoprocta perdicaria (Chilean tinamou) (Eukaryotes > Animals > Birds > Palaeognathae)
Derived from the reference map by orthology, which does not show that the pathway is active here.
Class: Metabolism > Glycan biosynthesis and metabolism

Heparan sulfate degradation (module M00078, complete in this genome):
(1) Heparan sulfate <=> (GlcA)2 (GlcN)1 (GlcNAc)1 (LIdoA)1 (S)4. Heparan sulfate + H2O <=> Heparan sulfate + G13034 (R07811, EC 3.2.1.166, 3.2.1.-). Catalysed by heparanase: HPSE (112951906); heparanase 2: HPSE2 (112957066).
(2) (GlcA)2 (GlcN)1 (GlcNAc)1 (LIdoA)1 (S)4 => (GlcA)2 (GlcN)1 (GlcNAc)1 (LIdoA)1 (S)3. G13034 + H2O <=> G13035 + Sulfate (R07812, EC 3.1.6.13). Catalysed by iduronate 2-sulfatase: IDS (112947092).
(3) (GlcA)2 (GlcN)1 (GlcNAc)1 (LIdoA)1 (S)3 => (GlcA)2 (GlcN)1 (GlcNAc)1 (S)3. G13035 + H2O <=> G13036 + L-Iduronic acid (R07813, EC 3.2.1.76). Catalysed by L-iduronidase: IDUA (112956407).
(4) (GlcA)2 (GlcN)1 (GlcNAc)1 (S)3 => (GlcA)2 (GlcN)1 (GlcNAc)1 (S)2. G13036 + H2O <=> G13037 + Sulfate (R07814, EC 3.10.1.1). Catalysed by N-sulfoglucosamine sulfohydrolase: SGSH (112945335).
(5) (GlcA)2 (GlcN)1 (GlcNAc)1 (S)2 => (GlcA)2 (GlcNAc)2 (S)2. Acetyl-CoA + G13037 <=> CoA + G13038 (R07815, EC 2.3.1.78). Catalysed by heparan-alpha-glucosaminide N-acetyltransferase: HGSNAT (112953454).
(6) (GlcA)2 (GlcNAc)2 (S)2 => (GlcA)2 (GlcNAc)1 (S)2. G13038 + H2O <=> G13039 + N-Acetyl-D-glucosamine (R07816, EC 3.2.1.50). Catalysed by alpha-N-acetylglucosaminidase: NAGLU (112951830).
(7) (GlcA)2 (GlcNAc)1 (S)2 => (GlcA)2 (GlcNAc)1 (S)1. Reaction R07817. No gene is listed for this step.
(8) (GlcA)2 (GlcNAc)1 (S)1 => (GlcA)1 (GlcNAc)1 (S)1. G13040 + H2O <=> G09660 + D-Glucuronate (R07818, EC 3.2.1.31). Catalysed by beta-glucuronidase: GUSB (112945367).
(9) (GlcA)1 (GlcNAc)1 (S)1 => (GlcA)1 (GlcNAc)1. G09660 + H2O <=> G02632 + Sulfate (R07819, EC 3.1.6.14). Catalysed by N-acetylglucosamine-6-sulfatase: GNS (112958824).

Keratan sulfate degradation (module M00079, complete in this genome):
(1) Keratan sulfate => (Gal)2 (GlcNAc)2 (S)3. Reaction R07805. No gene is listed for this step.
(2) (Gal)2 (GlcNAc)2 (S)3 => (Gal)2 (GlcNAc)2 (S)2. G01945 + H2O <=> G01977 + Sulfate (R07806, EC 3.1.6.4). Catalysed by N-acetylgalactosamine-6-sulfatase: GALNS (112949943).
(3) (Gal)2 (GlcNAc)2 (S)2 => (Gal)1 (GlcNAc)2 (S)2. G01977 + H2O <=> G13073 + D-Galactose (R07807, EC 3.2.1.23). Catalysed by beta-galactosidase: GLB1 (112943748).
(4) (Gal)1 (GlcNAc)2 (S)2 => (Gal)1 (GlcNAc)2 (S)1. G13073 + H2O <=> G13074 + Sulfate (R07808, EC 3.1.6.14). Catalysed by N-acetylglucosamine-6-sulfatase: GNS.
(5) (Gal)1 (GlcNAc)2 (S)1 => (Gal)1 (GlcNAc)1 (S)1. G13074 + H2O <=> G01391 + N-Acetyl-D-glucosamine (R07809, EC 3.2.1.52). Catalysed by hexosaminidase: HEXB (112944868), HEXA (112952297).
- Alternative to steps 4-5: (Gal)1 (GlcNAc)2 (S)2 => (Gal)1 (GlcNAc)1 (S)1. G13073 + H2O <=> G01391 + N-Acetyl-D-glucosamine 6-sulfate (R07810, EC 3.2.1.52). Catalysed by hexosaminidase: HEXB, HEXA.

Dermatan sulfate degradation (module M00076, complete in this genome):
(1) Dermatan sulfate => (GalNAc)2 (GlcA)1 (LIdoA)1 (S)3. Reaction R07820. No gene is listed for this step.
(2) (GalNAc)2 (GlcA)1 (LIdoA)1 (S)3 => (GalNAc)2 (GlcA)1 (LIdoA)1 (S)2. G13041 + H2O <=> G13042 + Sulfate (R07821, EC 3.1.6.13). Catalysed by iduronate 2-sulfatase: IDS.
(3) (GalNAc)2 (GlcA)1 (LIdoA)1 (S)2 => (GalNAc)2 (GlcA)1 (S)2. G13042 + H2O <=> G12336 + L-Iduronic acid (R07822, EC 3.2.1.76). Catalysed by L-iduronidase: IDUA.
(4) (GalNAc)2 (GlcA)1 (S)2 => (GalNAc)2 (GlcA)1 (S)1. G12336 + H2O <=> G13043 + Sulfate (R07823, EC 3.1.6.12). Catalysed by arylsulfatase B: ARSB (112944074).
(5) (GalNAc)2 (GlcA)1 (S)1 => DWA-2. G13043 + H2O <=> DWA-2 + N-Acetylgalactosamine (R07824, EC 3.2.1.35). Catalysed by hyaluronoglucosaminidase: HYAL1 (112953047), HYAL2 (112953106), HYAL3 (112953196), SPAM1 (112957912), 112957919.

Further reactions:
- (GalNAc)2 (GlcA)1 (S)2 => DWA-2. G12336 + H2O <=> DWA-2 + N-Acetylgalactosamine 4-sulfate (R07825, EC 3.2.1.35). Catalysed by hyaluronoglucosaminidase: HYAL1, HYAL2, HYAL3, SPAM1, 112957919.
- Hyaluronic acid => (GlcA)2 (GlcNAc)2. Hyaluronic acid + H2O <=> Hyaluronic acid + G00526 (R10905, EC 3.2.1.35). Catalysed by hyaluronoglucosaminidase: HYAL1, HYAL2, HYAL3, SPAM1, 112957919.
- (GlcA)2 (GlcNAc)2 => (GlcA)1 (GlcNAc)2. G00526 + H2O <=> G00711 + D-Glucuronate (R10830, EC 3.2.1.31). Catalysed by beta-glucuronidase: GUSB.

Modules complete in this genome:
- Dermatan sulfate degradation (M00076)
- Chondroitin sulfate degradation (M00077)
- Heparan sulfate degradation (M00078)
- Keratan sulfate degradation (M00079)
